Organism: Thermovirga lienii DSM 17291. Proteins placed by automatic annotation (unreviewed entries).

Sub-pathway: GMP from XMP (L-Gln route)
Step 1 of 1: GMP synthase (glutamine-hydrolyzing) (EC 6.3.5.2). Genes: guaA (Tlie_0602, G7V8P6)
  XMP + L-glutamine + ATP + H2O = GMP + L-glutamate + AMP + diphosphate + 2 H(+) [RHEA:11680]

Pathway: GMP biosynthesis (purine metabolism) in Thermovirga lienii DSM 17291.
